CTP biosynthesis via de novo pathway in Pseudovirgaria hyperparasitica

Class: Pyrimidine metabolism. Proteins placed by automatic annotation (unreviewed entries).

Sub-pathway: CTP from UDP
Step 2 of 2: CTP synthase (glutamine hydrolyzing) (EC 6.3.4.2). Genes: EJ05DRAFT_472207 (A0A6A6WMA8)
  UTP + L-glutamine + ATP + H2O = CTP + L-glutamate + ADP + phosphate + 2 H(+) [RHEA:26426]
